Acetyl-CoA biosynthesis in Blautia hydrogenotrophica DSM 10507

Class: Metabolic intermediate biosynthesis. Proteins placed by automatic annotation (unreviewed entries).

Sub-pathway: acetyl-CoA from acetate
Step 1 of 2: acetate kinase (EC 2.7.2.1). Genes: ackA (RUMHYD_00260, C0CHE6)
  acetate + ATP = acetyl phosphate + ADP [RHEA:11352]
